Protein lipoylation via endogenous pathway in Dysgonomonas gadei ATCC BAA-286

Class: Protein modification. Proteins placed by automatic annotation (unreviewed entries).

Sub-pathway: protein N(6)-(lipoyl)lysine from octanoyl-[acyl-carrier-protein]
Step 1 of 2: lipoyl(octanoyl) transferase (EC 2.3.1.181). Genes: lipB (HMPREF9455_02255, F5IYM5)
  octanoyl-[ACP] + L-lysyl-[protein] = N(6)-octanoyl-L-lysyl-[protein] + holo-[ACP] + H(+) [RHEA:17665]
Step 2 of 2: lipoyl synthase (EC 2.8.1.8). Genes: lipA (HMPREF9455_02017, F5IY50)
  [[Fe-S] cluster scaffold protein carrying a second [4Fe-4S](2+) cluster] + N(6)-octanoyl-L-lysyl-[protein] + 2 oxidized [2Fe-2S]-[ferredoxin] + 2 S-adenosyl-L-methionine + 4 H(+) = [[Fe-S] cluster scaffold protein] + N(6)-[(R)-dihydrolipoyl]-L-lysyl-[protein] + 4 Fe(3+) + 2 hydrogen sulfide + 2 5'-deoxyadenosine + 2 L-methionine + 2 reduced [2Fe-2S]-[ferredoxin] [RHEA:16585]
